Organism: Ideonella dechloratans. Proteins placed by automatic annotation (unreviewed entries).

Sub-pathway: acetoacetate and fumarate from L-phenylalanine
Step 1 of 6: phenylalanine 4-monooxygenase (EC 1.14.16.1). Genes: F7Q92_03770 (A0A643FFF9)
  (6R)-L-erythro-5,6,7,8-tetrahydrobiopterin + L-phenylalanine + O2 = (4aS,6R)-4a-hydroxy-L-erythro-5,6,7,8-tetrahydrobiopterin + L-tyrosine [RHEA:20273]

Not placed at a step:
Other members. Genes: fahA (F7Q92_05710, A0A643FEA6)

Pathway: L-phenylalanine degradation (amino-acid degradation) in Ideonella dechloratans.
